Organism: Paenacidovorax monticola. Proteins placed by automatic annotation (unreviewed entries).

Sub-pathway: 2-oxobutanoate from L-threonine
Step 1 of 1: threonine ammonia-lyase (EC 4.3.1.19). Genes: ilvA (H9L24_19185, A0A7H0HEM3)
  L-threonine = 2-oxobutanoate + NH4(+) [RHEA:22108]

Sub-pathway: L-isoleucine from 2-oxobutanoate
Step 1 of 4: acetolactate synthase (EC 2.2.1.6). Genes: ilvN (H9L24_07055, A0A7H0HJ60)
  2 pyruvate + H(+) = (2S)-2-acetolactate + CO2 [RHEA:25249]
Step 2 of 4: ketol-acid reductoisomerase (NADP(+)) (EC 1.1.1.86); ketol-acid reductoisomerase [NAD(P)(+)] (EC 1.1.1.383). Genes: ilvC (H9L24_07050, A0A7H0HJ59)
  (2R)-2,3-dihydroxy-3-methylbutanoate + NADP(+) = (2S)-2-acetolactate + NADPH + H(+) [RHEA:22068]
  (2R,3R)-2,3-dihydroxy-3-methylpentanoate + NADP(+) = (S)-2-ethyl-2-hydroxy-3-oxobutanoate + NADPH + H(+) [RHEA:13493]
Step 3 of 4: dihydroxy-acid dehydratase (EC 4.2.1.9). Genes: ilvD (H9L24_00585, A0A7H0HG95)
  (2R,3R)-2,3-dihydroxy-3-methylpentanoate = (S)-3-methyl-2-oxopentanoate + H2O [RHEA:27694]
  (2R)-2,3-dihydroxy-3-methylbutanoate = 3-methyl-2-oxobutanoate + H2O [RHEA:24809]
Step 4 of 4: branched-chain-amino-acid transaminase (EC 2.6.1.42). Genes: ilvE (H9L24_14355, A0A7H0HCH4)
  L-valine + 2-oxoglutarate = 3-methyl-2-oxobutanoate + L-glutamate [RHEA:24813]
  L-isoleucine + 2-oxoglutarate = (S)-3-methyl-2-oxopentanoate + L-glutamate [RHEA:24801]
  L-leucine + 2-oxoglutarate = 4-methyl-2-oxopentanoate + L-glutamate [RHEA:18321]

Pathway: L-isoleucine biosynthesis (amino-acid biosynthesis) in Paenacidovorax monticola.
